A KEGG organism pathway
Organism: Salmo trutta (river trout) (Eukaryotes > Animals > Fishes > other Teleostei)
Projected from a reference pathway through KEGG orthologs, so not all of it need apply to this organism.

## Genes
* eif2s1a (115162042): translation initiation factor 2 subunit 1 [K03237]
* 115172304: translation initiation factor 2 subunit 1 [K03237]
* 115174610: translation initiation factor 2 subunit 1 [K03237]
* 115149293: translation initiation factor eIF-2B subunit alpha-like [K03239]
* 115164491: translation initiation factor eIF-2B subunit alpha-like isoform X1 [K03239]
* 115200149: translation initiation factor eIF-2B subunit alpha-like [K03239]
* eif2b5 (115157579): translation initiation factor eIF-2B subunit epsilon [K03240]
* 115157001: translation initiation factor eIF-2B subunit gamma-like [K03241]
* 115169770: translation initiation factor eIF-2B subunit gamma-like [K03241]
* eif2b4 (115150359): translation initiation factor eIF-2B subunit delta-like [K03680]
* 115175171: translation initiation factor eIF-2B subunit delta-like [K03680]
* 115151293: translation initiation factor eIF-2B subunit beta-like isoform X1 [K03754]
* 115175162: translation initiation factor eIF-2B subunit beta [K03754]
* 115174904: stress-70 protein, mitochondrial [K04043]
* 115205453: stress-70 protein, mitochondrial [K04043]
* 115155579: 60 kDa heat shock protein, mitochondrial-like [K04077; EC 5.6.1.7]
* 115160904: 60 kDa heat shock protein, mitochondrial [K04077; EC 5.6.1.7]
* 115168508: heat shock protein HSP 90-alpha-like [K04079]
* 115168577: heat shock protein HSP 90-alpha 1 [K04079]
* 115174522: heat shock protein HSP 90-alpha [K04079]
* 115174523: heat shock protein HSP 90-alpha 1-like [K04079]
* hsp90ab1 (115174992): heat shock protein HSP 90-beta [K04079]
* 115196028: heat shock protein HSP 90-beta-like [K04079]
* 115147454: cyclic AMP-dependent transcription factor ATF-4 [K04374]
* 115170922: cyclic AMP-dependent transcription factor ATF-4 [K04374]
* atf4a (115178533): cyclic AMP-dependent transcription factor ATF-4 [K04374]
* 115196317: cyclic AMP-dependent transcription factor ATF-4 [K04374]
* ddit3 (115151076): DNA damage-inducible transcript 3 protein [K04452]
* 115159678: tumor necrosis factor receptor superfamily member 10B-like [K04722]
* 115164264: tumor necrosis factor receptor superfamily member 10B-like isoform X1 [K04722]
* hdr (115200388): tumor necrosis factor receptor superfamily member 10A-like isoform X1 [K04722]
* 115203974: tumor necrosis factor receptor superfamily member 10A-like [K04722]
* ppp1cab (115162302): serine/threonine-protein phosphatase alpha-2 isoform-like [K06269; EC 3.1.3.16]
* 115163569: serine/threonine-protein phosphatase PP1-beta catalytic subunit-like [K06269; EC 3.1.3.16]
* 115164663: serine/threonine-protein phosphatase PP1-gamma catalytic subunit [K06269; EC 3.1.3.16]
* 115171496: serine/threonine-protein phosphatase alpha-2 isoform-like [K06269; EC 3.1.3.16]
* 115174568: serine/threonine-protein phosphatase PP1-beta catalytic subunit-like [K06269; EC 3.1.3.16]
* 115194159: serine/threonine-protein phosphatase PP1-beta catalytic subunit [K06269; EC 3.1.3.16]
* 115198169: serine/threonine-protein phosphatase PP1-beta catalytic subunit-like isoform X1 [K06269; EC 3.1.3.16]
* 115199972: serine/threonine-protein phosphatase PP1-gamma catalytic subunit-like [K06269; EC 3.1.3.16]
* ppp1caa (115203411): serine/threonine-protein phosphatase alpha-2 isoform-like [K06269; EC 3.1.3.16]
* mtor (115166084): serine/threonine-protein kinase mTOR isoform X1 [K07203; EC 2.7.11.1]
* rptor (115208651): regulatory-associated protein of mTOR isoform X1 [K07204]
* mlst8 (115201358): target of rapamycin complex subunit LST8 [K08266]
* ddit4 (115152742): DNA damage-inducible transcript 4 protein [K08270]
* 115193598: DNA-damage-inducible transcript 4 [K08270]
* gabarapl2 (115151878): gamma-aminobutyric acid receptor-associated protein-like 2 [K08341]
* gabarapa (115154929): gamma-aminobutyric acid receptor-associated protein [K08341]
* 115166707: gamma-aminobutyric acid receptor-associated protein-like 2 [K08341]
* 115176534: gamma-aminobutyric acid receptor-associated protein-like 1 [K08341]
* 115188365: gamma-aminobutyric acid receptor-associated protein-like 1 [K08341]
* 115194182: gamma-aminobutyric acid receptor-associated protein-like [K08341]
* gabarapb (115198183): gamma-aminobutyric acid receptor-associated protein-like [K08341]
* 115203592: gamma-aminobutyric acid receptor-associated protein-like 2 [K08341]
* lonp1 (115158824): lon protease homolog, mitochondrial [K08675; EC 3.4.21.53]
* eif2ak3 (115161813): eukaryotic translation initiation factor 2-alpha kinase 3 isoform X1 [K08860; EC 2.7.11.1]
* hspa5 (115204082): endoplasmic reticulum chaperone BiP [K09490; EC 5.6.1.10]
* 115200773: LOW QUALITY PROTEIN: telomere length regulation protein TEL2 homolog [K11137]
* 115171487: proline-rich AKT1 substrate 1 [K16184]
* 115203079: proline-rich AKT1 substrate 1 [K16184]
* eif2ak1 (115152896): eukaryotic translation initiation factor 2-alpha kinase 1-like isoform X1 [K16194; EC 2.7.11.1]
* 115201390: eukaryotic translation initiation factor 2-alpha kinase 1-like isoform X1 [K16194; EC 2.7.11.1]
* eif2ak2 (115155450): interferon-induced, double-stranded RNA-activated protein kinase-like isoform X1 [K16195; EC 2.7.11.1]
* eif2ak4 (115172655): eIF-2-alpha kinase GCN2 [K16196; EC 2.7.11.1]
* 115197085: uncharacterized protein LOC115197085 isoform X1 [K17558]
* 115150405: tribbles homolog 2-like [K19518]
* 115208020: tribbles homolog 2-like [K19518]
* 115173834: growth factor receptor-bound protein 10 [K20064]
* 115175628: growth factor receptor-bound protein 10 [K20064]
* 115176393: growth factor receptor-bound protein 10 [K20064]
* 115180502: growth factor receptor-bound protein 10 [K20064]
* si:dkeyp-97e7.9 (115150837): DEP domain-containing mTOR-interacting protein [K20402]
* 115182470: DEP domain-containing mTOR-interacting protein [K20402]
* 115190905: DEP domain-containing mTOR-interacting protein [K20402]
* tti1 (115168153): TELO2-interacting protein 1 homolog isoform X1 [K20403]
* fgf21 (115163301): fibroblast growth factor 21 [K22429]
* 115159986: coiled-coil-helix-coiled-coil-helix domain-containing protein 10, mitochondrial [K22759]
* oma1 (115192421): metalloendopeptidase OMA1, mitochondrial [K23010; EC 3.4.24.-]

Name of this pathway: Integrated stress response (ISR) signaling pathway - Salmo trutta (river trout)
KEGG pathway stru04156
Class: Cellular Processes > Cell growth and death
